Clusters of the STRING functional association network
Organism: Bacillus atrophaeus

Mixed, incl. Purine nucleobase metabolic process, and Anion transmembrane transporter activity: AJF83980.1, AJF83981.1, AJF84094.1, citS, citT, AJF84097.1, citM, AJF84099.1, AJF84366.1, AJF87703.1, AJF85041.1, AJF85042.1, AJF85043.1, AJF85970.1, AJF86236.1, AJF86237.1, AJF86242.1, allB, AJF86310.1, AJF86312.1, AJF86313.1, AJF86314.1, AJF86324.1, pucG, allC, bsn, AJF86332.1, ggt-2, AJF86658.1, AJF86659.1, AJF86660.1, ncs1, AJF86837.1, AJF86838.1, cimH, citN, AJF87016.1, AJF87018.1, AJF87019.1, AJF87824.1, yxaB, AJF87021.1, AJF87022.1, AJF87023.1, AJF87435.1, AJF87518.1, AJF87520.1, pxpA, AJF87523.1, AJF87524.1, kipI, AJF87525.1, AJF87526.1, AJF87527.1, AJF87528.1, AJF87561.1, AJF87562.1, AJF87563.1, dctA
Mixed, incl. Purine nucleobase metabolic process, and Anion transmembrane transporter activity: AJF83980.1, AJF83981.1, AJF84094.1, citS, citT, AJF84097.1, citM, AJF84099.1, AJF84366.1, AJF87703.1, AJF85970.1, AJF86236.1, AJF86237.1, AJF86242.1, allB, AJF86310.1, AJF86312.1, AJF86313.1, AJF86314.1, AJF86324.1, pucG, allC, bsn, AJF86332.1, ggt-2, AJF86658.1, AJF86659.1, AJF86660.1, ncs1, cimH, citN, AJF87016.1, AJF87018.1, AJF87019.1, AJF87824.1, yxaB, AJF87021.1, AJF87022.1, AJF87023.1, AJF87435.1, AJF87561.1, AJF87562.1, AJF87563.1, dctA
Mixed, incl. Organic anion transmembrane transporter activity, and Single cache domain 3: AJF83980.1, AJF83981.1, AJF84094.1, citS, citT, AJF84097.1, citM, AJF84099.1, AJF84366.1, AJF87703.1, AJF85970.1, AJF86236.1, AJF86237.1, AJF86242.1, cimH, citN, AJF87016.1, AJF87018.1, AJF87019.1, AJF87824.1, yxaB, AJF87021.1, AJF87022.1, AJF87023.1, AJF87435.1, AJF87561.1, AJF87562.1, AJF87563.1, dctA
Mixed, incl. Citrate transport, and Single cache domain 3: AJF83980.1, AJF83981.1, AJF84094.1, citS, citT, AJF84097.1, citM, AJF84099.1, AJF84366.1, AJF87703.1, AJF86236.1, AJF86237.1, AJF86242.1, cimH, citN, AJF87435.1, AJF87561.1, AJF87562.1, AJF87563.1, dctA
Mixed, incl. Single cache domain 3, and 2-hydroxycarboxylate transporter family: AJF84094.1, citS, citT, AJF84097.1, citM, AJF84099.1, AJF86236.1, AJF86237.1, AJF86242.1, cimH, AJF87561.1, AJF87562.1, AJF87563.1, dctA
Mixed, incl. 2-hydroxycarboxylate transporter family, and Single cache domain 3: citS, citT, AJF84097.1, AJF86236.1, AJF86237.1, AJF86242.1, cimH
Mixed, incl. Citrate transport, and Transposase activity: AJF83980.1, AJF83981.1, AJF84366.1, AJF87703.1, citN, AJF87435.1
Mixed, incl. Protein of unknown function (DUF418), and Polysaccharide pyruvyl transferase: AJF87016.1, AJF87018.1, AJF87019.1, AJF87824.1, yxaB
Mixed, incl. Allantoin metabolic process, and Chromate transport: allB, AJF86310.1, AJF86324.1, pucG, allC, bsn, AJF86332.1, ggt-2, AJF86658.1, AJF86659.1, AJF86660.1, ncs1
Allantoin metabolic process, and Permease for cytosine/purines, uracil, thiamine, allantoin: allB, AJF86310.1, pucG, allC, ncs1
Mixed, incl. 5-oxoprolinase (ATP-hydrolyzing) activity, and Outer endospore membrane: AJF85041.1, AJF85042.1, AJF85043.1, AJF86837.1, AJF86838.1, AJF87518.1, AJF87520.1, pxpA, AJF87523.1, AJF87524.1, kipI, AJF87525.1, AJF87526.1, AJF87527.1, AJF87528.1
Mixed, incl. 5-oxoprolinase (ATP-hydrolyzing) activity, and Natural resistance-associated macrophage protein: AJF87518.1, AJF87520.1, pxpA, AJF87523.1, AJF87524.1, kipI, AJF87525.1, AJF87526.1, AJF87527.1, AJF87528.1
5-oxoprolinase (ATP-hydrolyzing) activity, and Natural resistance-associated macrophage protein: pxpA, AJF87523.1, AJF87524.1, kipI, AJF87525.1
Mixed, incl. Coenzyme A metabolic process, and Thiamine metabolism: AJF83916.1, phoB, thiL, AJF83932.1, yeaZ, rimI, tsaD, rumA, phoA, coaD, AJF87704.1, AJF84852.1, gmk, coaBC, def-2, fmt, sun, rlmN, stp, prkC, rsgA, rpe, AJF84864.1, spoVM, coaA, rnz, coaX, phoD, folE2
Mixed, incl. Coenzyme A metabolic process, and Thiamine metabolism: AJF83916.1, phoB, thiL, phoA, coaD, AJF87704.1, AJF84852.1, gmk, coaBC, def-2, fmt, sun, rlmN, stp, prkC, rsgA, rpe, AJF84864.1, spoVM, coaA, coaX, phoD, folE2
Mixed, incl. Outer endospore membrane, and Chlorocyclohexane and chlorobenzene degradation: AJF85041.1, AJF85042.1, AJF85043.1, AJF86837.1, AJF86838.1
Mixed, incl. Fermentation, and Bacterial regulatory protein, Fis family: AJF84142.1, sspH, azoR4, yocK, AJF85282.1, AJF85318.1, AJF85320.1, ablA, ablB, AJF85323.1, AJF85324.1, atoD, AJF85326.1, AJF85327.1, AJF85328.1, spsA, AJF85353.1, AJF85617.1, namA, AJF85645.1, adc, AJF86158.1, AJF86171.1, rpoN, AJF86486.1, AJF86931.1, AJF86932.1, AJF86933.1, AJF86934.1, AJF86935.1, AJF87821.1, AJF87066.1, AJF87450.1, AJF87451.1, AJF87622.1
Mixed, incl. Fermentation, and Synthesis and degradation of ketone bodies: AJF85318.1, AJF85320.1, ablA, ablB, AJF85323.1, AJF85324.1, atoD, AJF85326.1, AJF85327.1, AJF85328.1, spsA, adc, AJF86931.1, AJF86932.1, AJF86933.1, AJF86934.1, AJF86935.1, AJF87821.1
Mixed, incl. Lysine catabolic process, and Peptidase dimerisation domain: AJF85320.1, ablA, ablB, AJF85323.1, AJF85326.1
Mixed, incl. C-methyltransferase activity, and Response to bacterium: AJF87704.1, AJF84852.1, gmk, def-2, fmt, sun, rlmN, stp, prkC, rpe, spoVM
Coenzyme A transferase: AJF85324.1, atoD, adc, AJF86933.1, AJF86934.1
Mixed, incl. Bacterial regulatory protein, Fis family, and Prokaryotic dksA/traR C4-type zinc finger: AJF84142.1, sspH, azoR4, yocK, AJF85282.1, AJF85353.1, AJF85617.1, namA, AJF85645.1, AJF86158.1, AJF86171.1, rpoN, AJF86486.1, AJF87066.1, AJF87450.1, AJF87451.1, AJF87622.1
Mixed, incl. C-methyltransferase activity, and Response to bacterium: def-2, fmt, sun, rlmN, stp, prkC
Bacterial regulatory protein, Fis family, and Asexual sporulation: AJF84142.1, sspH, AJF85353.1, AJF85645.1, rpoN, AJF87066.1
Mixed, incl. Prokaryotic dksA/traR C4-type zinc finger, and CobW/HypB/UreG, nucleotide-binding domain: azoR4, yocK, AJF85282.1, AJF86158.1, AJF86171.1, AJF87450.1, AJF87451.1
Mixed, incl. Histidine metabolism, and Asparagine biosynthesis: AJF84386.1, asnB, AJF84534.1, AJF85591.1, AJF85592.1, nhaC-2, aspA, AJF85595.1, AJF85596.1, asnB-2, AJF86967.1, hutP, hutH, hutU, hutI, hutG, AJF86974.1
Mixed, incl. Asparagine biosynthesis, and Fumarase C C-terminus: asnB, AJF85591.1, AJF85592.1, nhaC-2, aspA, AJF85595.1, asnB-2
Formamide metabolic process: hutH, hutU, hutI, hutG, AJF86974.1
Mixed, incl. Metallopeptidase activity, and TerD domain: AJF84130.1, AJF84131.1, corA, AJF84332.1, AJF84333.1, AJF84339.1, AJF84340.1, AJF84453.1, pepF, AJF84680.1, AJF84681.1, AJF84698.1, AJF84699.1, AJF84700.1, AJF84738.1, AJF85205.1, AJF85206.1, AJF85337.1, AJF85338.1, AJF85339.1, AJF86087.1, AJF86141.1, AJF86347.1, AJF86364.1, AJF86366.1, AJF86367.1, AJF86368.1, AJF86913.1, pepT, AJF87006.1, AJF87007.1, AJF87008.1, AJF87401.1, yceC, yceD, yceD-2, AJF87405.1, AJF87406.1, AJF87845.1, AJF87407.1, AJF87408.1, AJF87409.1, AJF87410.1, AJF87411.1, bmr3, AJF87421.1, AJF87422.1, AJF87423.1, AJF87424.1, AJF87425.1, AJF87570.1, AJF87571.1
Mostly uncharacterized, incl. TerD domain, and Amino acid transmembrane transporter activity: AJF84130.1, AJF84131.1, corA, AJF84339.1, AJF84340.1, AJF85205.1, AJF85206.1, AJF85337.1, AJF85338.1, AJF85339.1, AJF86141.1, AJF86347.1, AJF87006.1, AJF87007.1, AJF87008.1, AJF87401.1, yceC, yceD, yceD-2, AJF87405.1, AJF87406.1, AJF87845.1, AJF87407.1, AJF87408.1, AJF87409.1, AJF87410.1, AJF87411.1, bmr3, AJF87421.1, AJF87422.1, AJF87423.1, AJF87424.1, AJF87425.1
Mixed, incl. Amino acid transmembrane transporter activity, and Peptidase family M48: AJF84130.1, AJF84131.1, corA, AJF84339.1, AJF84340.1, AJF85205.1, AJF85206.1, AJF85337.1, AJF85338.1, AJF85339.1, AJF86141.1, AJF86347.1, bmr3, AJF87421.1, AJF87422.1, AJF87423.1, AJF87424.1, AJF87425.1
Mixed, incl. Amino acid transmembrane transporter activity, and Helix-turn-helix XRE-family like proteins: AJF85205.1, AJF85206.1, AJF85337.1, AJF85338.1, AJF85339.1, AJF86141.1, bmr3, AJF87421.1, AJF87422.1, AJF87423.1, AJF87424.1, AJF87425.1
Mixed, incl. Amino acid permease, and Amino acid transmembrane transport: bmr3, AJF87421.1, AJF87422.1, AJF87423.1, AJF87424.1, AJF87425.1
Mixed, incl. Helix-turn-helix XRE-family like proteins, and Phosphorylation: AJF85205.1, AJF85206.1, AJF85337.1, AJF85338.1, AJF85339.1
Mixed, incl. Peptidase family M48, and CorA-like Mg2+ transporter protein: AJF84130.1, AJF84131.1, corA, AJF84339.1, AJF84340.1, AJF86347.1
Mixed, incl. TerD domain, and Toxic anion resistance protein (TelA): yceC, yceD, yceD-2, AJF87405.1, AJF87406.1, AJF87845.1, AJF87407.1, AJF87408.1, AJF87409.1, AJF87410.1, AJF87411.1
Mixed, incl. TerD domain, and Sucrose-6F-phosphate phosphohydrolase: yceC, yceD, AJF87406.1, AJF87845.1, AJF87407.1, AJF87408.1
Mixed, incl. Aminopeptidase activity, and Oligopeptidase F: AJF84332.1, AJF84333.1, AJF84453.1, pepF, AJF84680.1, AJF84681.1, AJF84698.1, AJF84699.1, AJF84700.1, AJF84738.1, AJF86087.1, AJF86364.1, AJF86366.1, AJF86367.1, AJF86368.1, AJF86913.1, pepT, AJF87570.1, AJF87571.1
Mixed, incl. Aminopeptidase activity, and CcdC protein: AJF84332.1, AJF84333.1, AJF84453.1, pepF, AJF84680.1, AJF84681.1, AJF84738.1, AJF86087.1, AJF86913.1, pepT, AJF87570.1, AJF87571.1
Metalloprotease, and CcdC protein: AJF84453.1, pepF, AJF84738.1, AJF86913.1, pepT
